choline biosynthesis I

Organism: Catharanthus roseus
Source: CroseusCyc enzyme list, placed on PMN pathways by enzyme name (computationally predicted pathway/genome database)

Reactions in order:
1. H+ + L-serine => ethanolamine + CO2 (EC 4.1.1; RXN-5641)
   no enzyme is linked to this step in the database
2. ethanolamine + ATP => H+ + O-phosphoethanolamine + ADP (EC 2.7.1.82; ETHANOLAMINE-KINASE-RXN)
   enzyme: ethanolamine kinase, encoded by CRO_141085, CRO_141088, CRO_111408
3. S-adenosyl-L-methionine + O-phosphoethanolamine => H+ + S-adenosyl-L-homocysteine + N-methylethanolamine phosphate (EC 2.1.1.103; 2.1.1.103-RXN)
   enzyme: phosphoethanolamine N-methyltransferase, encoded by CRO_134046, CRO_110217
4. S-adenosyl-L-methionine + N-methylethanolamine phosphate => H+ + N-dimethylethanolamine phosphate + S-adenosyl-L-homocysteine (EC 2.1.1.103; RXN-5642)
   no enzyme is linked to this step in the database
5. S-adenosyl-L-methionine + N-dimethylethanolamine phosphate => H+ + phosphocholine + S-adenosyl-L-homocysteine (EC 2.1.1.103; RXN-5643)
   no enzyme is linked to this step in the database
6. phosphocholine + H2O => choline + phosphate (EC 3.1.3.75; RXN-5647; location: periplasm (sensu Gram-negative Bacteria))
   enzyme: phosphocholine phosphatase, encoded by CRO_137978, CRO_114844

Genes (7): CRO_141085, CRO_141088, CRO_111408, CRO_134046, CRO_110217, CRO_137978, CRO_114844

Identifier: PWY-3385
Pathway class: Choline Biosynthesis
Part of: superpathway of choline biosynthesis
Linked pathways: phosphocholine -> choline biosynthesis III; choline -> glycine betaine biosynthesis III (plants)
Evidence in the reference record: computational
References: PMID 7748903

Summary (from the reference record of this pathway):
General information: Choline is a fundamental metabolite in plants because of its contribution to the synthesis of the membrane phospholipid phosphatidylcholine, which accounts for 40 to 60% of lipids in non-plastid plant membranes [PMID 12215503]. Choline is also a precursor for the formation of glycine betaine (glycine betaine biosynthesis III (plants)) in certain plants such as spinach, where this osmoprotectant is accumulated and confers also tolerance to salinity, drought, and other environmental stresses. In addition choline has been recognized as an essential nutrient for humans [PMID 11481443]. The choline biosynthetic pathway enables plants to decouple choline synthesis from lipid metabolism (Kennedy pathway - diacylglycerol and triacylglycerol biosynthesis) and provides them with the metabolic flexibility to adapt to environmental conditions where large and variable amounts of choline are beneficial for survival [PMID 11461929]. Pathway information: The first step in choline biosynthesis is the direct decarboxylation of serine to ethanolamine [PMID 11461929], which is catalyzed by a serine decarboxylase unique to plants [PMID 14634155]. Ethanolamine is widely recognized as the entrance compound to choline biosynthesis. The synthesis of choline from ethanolamine may take place at three parallel pathways, where three consecutive N-methylation steps are carried out either on free bases, phospho-bases, or phosphatidyl-bases [PMID 11481443]. Although choline biosynthesis accommodates different pathways in plants, most of them share the enzymatic step forming phosphoethanolamine. The N-methylation, catalyzed by the phosphoethanolamine N-methyltransferase (PEAMT), is considered to be the committing step exerting a major control over flux throughout the pathway. It has been demonstrated that the PEAMT of spinach catalyzes all three N-methylations necessary to yield phosphocholine. The confirmed intermediates of this pathway have been determined as monomethyl- and dimethylphosphoethanolamine [PMID 10799484]. However, Weretilnyk and coworkers [PMID 12228655] argued that the N-methylation of those three steps may be exercised by two different enzymes as they found a different behavior of the enzyme(s) in response to different light settings. The pathway displayed (methylation pathway) represents the main biosynthetic route as found in the chenopods family. The N-methylation may also occur species-specific on the free-base level or the phosphatidyl-base level as shown for soybean, castor bean and barley. Consequently, it has been assumed that the reactions embedded in the nucleotide and methylation pathways may be two characteristics of one overall phosphoaminoalcohol pathway for the formation of phosphatidylcholine in plants. The further metabolic fate of phosphocholine is also species-specific. Phosphocholine can either be directly dephosphorylated to release choline as observed in spinach [PMID 12232019] or incorporated into phosphatidylcholine with the subsequent release of choline, as in tobacco [PMID 10806254]. It has also been suggested that the hydrolization of sinapine yielding sinapic acid and cholin (sinapate ester biosynthesis) may contribute to the content of free choline in plants. The biosynthesis of choline appears to be regulated by a feedback response of phosphocholine inhibiting its own synthesis by decreasing N-methyltransferase (PEAMT) activities involved in the pathway [PMID 10799484]. Pre-growth of carrot and soybean suspension cells as well as Lemna paucicostata in choline enriched culture medium caused a significant decrease of methylated derivatives of phosphoethanolamine. In contrast, the activity of PEAMT was considerably increased when plants were exposed to salt stress [PMID 10799484] [PMID 12232019], which is consistent with the high demand for choline as osmoprotectant precursor in such plants.
